D-ribose degradation in Dialister histaminiformans

Class: Carbohydrate metabolism. Proteins placed by automatic annotation (unreviewed entries).

Sub-pathway: D-ribose 5-phosphate from beta-D-ribopyranose
Step 1 of 2: D-ribose pyranase (EC 5.4.99.62). Genes: rbsD (SAMN02910343_01284, A0A1G5WC47)
  beta-D-ribopyranose = beta-D-ribofuranose [RHEA:25432]
Step 2 of 2: ribokinase (EC 2.7.1.15). Genes: rbsK (SAMN02910343_01285, A0A1G5WC55)
  D-ribose + ATP = D-ribose 5-phosphate + ADP + H(+) [RHEA:13697]
